Riboflavin biosynthesis in Methylococcus capsulatus str. Bath

Class: Cofactor biosynthesis. Proteins placed by automatic annotation (unreviewed entries).

Sub-pathway: 2-hydroxy-3-oxobutyl phosphate from D-ribulose 5-phosphate
Step 1 of 1: 3,4-dihydroxy-2-butanone-4-phosphate synthase (EC 4.1.99.12). Genes: ribBA (MCA1656, Q607U8)
  D-ribulose 5-phosphate = (2S)-2-hydroxy-3-oxobutyl phosphate + formate + H(+) [RHEA:18457]

Sub-pathway: 5-amino-6-(D-ribitylamino)uracil from GTP
Step 1 of 4: GTP cyclohydrolase II (EC 3.5.4.25). Genes: MCA2476 (Q604R2)
  GTP + 4 H2O = 2,5-diamino-6-hydroxy-4-(5-phosphoribosylamino)-pyrimidine + formate + 2 phosphate + 3 H(+) [RHEA:23704]
Step 2 of 4: diaminohydroxyphosphoribosylaminopyrimidine deaminase (EC 3.5.4.26); 5-amino-6-(5-phosphoribosylamino)uracil reductase (EC 1.1.1.193). Genes: ribD (MCA1658, Q607U6)
  2,5-diamino-6-hydroxy-4-(5-phosphoribosylamino)-pyrimidine + H2O + H(+) = 5-amino-6-(5-phospho-D-ribosylamino)uracil + NH4(+) [RHEA:21868]
  5-amino-6-(5-phospho-D-ribitylamino)uracil + NADP(+) = 5-amino-6-(5-phospho-D-ribosylamino)uracil + NADPH + H(+) [RHEA:17845]

Sub-pathway: riboflavin from 2-hydroxy-3-oxobutyl phosphate and 5-amino-6-(D-ribitylamino)uracil
Step 1 of 2: 6,7-dimethyl-8-ribityllumazine synthase (EC 2.5.1.78). Genes: ribE (MCA1655, Q607U9)
  (2S)-2-hydroxy-3-oxobutyl phosphate + 5-amino-6-(D-ribitylamino)uracil = 6,7-dimethyl-8-(1-D-ribityl)lumazine + phosphate + 2 H2O + H(+) [RHEA:26152]
